A KEGG organism pathway
Organism: Pyrolobus fumarii (Prokaryotes > Archaea > Thermoproteota > Pyrolobus)
Genes are placed on KEGG's reference pathway by orthology. The organism may not use every step.

[Reactions]
sn-Glycero-3-phosphocholine => sn-Glycerol 3-phosphate + Choline. sn-Glycero-3-phosphocholine + H2O <=> Choline + sn-Glycerol 3-phosphate (R01030, EC 3.1.4.46). Catalysed by glycerophosphoryl diester phosphodiesterase: Pyrfu_0904.
Glycerone phosphate => sn-Glycerol 1-phosphate. sn-Glycerol 1-phosphate + NAD+ <=> Glycerone phosphate + NADH + H+ (R05679, EC 1.1.1.261). Catalysed by glycerol-1-phosphate dehydrogenase [NAD(P)+]: Pyrfu_0213.
sn-Glycerol 1-phosphate => 3-(O-Geranylgeranyl)-sn-glycerol 1-phosphate. Geranylgeranyl diphosphate + sn-Glycerol 1-phosphate <=> Diphosphate + 3-(O-Geranylgeranyl)-sn-glycerol 1-phosphate (R04158, EC 2.5.1.41). Catalysed by phosphoglycerol geranylgeranyltransferase: Pyrfu_0154.
3-(O-Geranylgeranyl)-sn-glycerol 1-phosphate => 2,3-Bis-(O-geranylgeranyl)-sn-glycerol 1-phosphate. Geranylgeranyl diphosphate + 3-(O-Geranylgeranyl)-sn-glycerol 1-phosphate <=> Diphosphate + 2,3-Bis-(O-geranylgeranyl)-sn-glycerol 1-phosphate (R04520, EC 2.5.1.42). Catalysed by geranylgeranylglycerol-phosphate geranylgeranyltransferase: Pyrfu_0922.
2,3-Bis-(O-geranylgeranyl)-sn-glycerol 1-phosphate => CDP-2,3-bis-(O-geranylgeranyl)-sn-glycerol. CTP + 2,3-Bis-(O-geranylgeranyl)-sn-glycerol 1-phosphate <=> Diphosphate + CDP-2,3-bis-(O-geranylgeranyl)-sn-glycerol (R08966, EC 2.7.7.67). Catalysed by CDP-2,3-bis-(O-geranylgeranyl)-sn-glycerol synthase: Pyrfu_0189.
Glycerone phosphate => sn-Glycerol 1-phosphate. sn-Glycerol 1-phosphate + NADP+ <=> Glycerone phosphate + NADPH + H+ (R05680, EC 1.1.1.261). Catalysed by glycerol-1-phosphate dehydrogenase [NAD(P)+]: Pyrfu_0213.
sn-Glycero-3-phosphoethanolamine => Ethanolamine + sn-Glycerol 3-phosphate. sn-Glycero-3-phosphoethanolamine + H2O <=> Ethanolamine + sn-Glycerol 3-phosphate (R01470, EC 3.1.4.46). Catalysed by glycerophosphoryl diester phosphodiesterase: Pyrfu_0904.

[Compounds on the reference map, across all species]
Acyl-CoA; L-Serine; Acetaldehyde; sn-Glycerol 3-phosphate; Glycerone phosphate; Choline; Phosphatidylcholine; Ethanolamine; CDP-diacylglycerol; CDP-choline; Phosphatidylglycerol; Ethanolamine phosphate; Phosphatidylethanolamine; Phosphatidate; CDP-glycerol; CDP-ethanolamine; Choline phosphate; sn-Glycerol 1-phosphate; 1,2-Diacyl-sn-glycerol; sn-Glycero-3-phosphocholine; 1-Acyl-sn-glycerol 3-phosphate; 1-Phosphatidyl-D-myo-inositol; N-Methylethanolamine phosphate; sn-Glycero-3-phosphoethanolamine; Phosphatidyl-N-methylethanolamine; Acetylcholine; Phosphatidylserine; Acylglycerone phosphate; 1-Acylglycerophosphoinositol; L-Serine-phosphoethanolamine; Phosphatidylglycerophosphate; 2-Acyl-sn-glycerol 3-phosphate; 1-Acyl-sn-glycero-3-phosphocholine; 2-Acyl-sn-glycero-3-phosphocholine; Phosphatidyl-N-dimethylethanolamine; 1-Acyl-sn-glycero-3-phosphoethanolamine; 3-(O-Geranylgeranyl)-sn-glycerol 1-phosphate; 2,3-Bis-(O-geranylgeranyl)-sn-glycerol 1-phosphate; 2-Acyl-sn-glycero-3-phosphoethanolamine; 2-Acyl-sn-glycero-3-phosphoserine; Aminoacyl-phosphatidylglycerol; Cardiolipin; Triethanolamine; Diethanolamine; Phosphodimethylethanolamine; CDP-2,3-bis-(O-geranylgeranyl)-sn-glycerol; 1-Acyl-sn-glycero-3-phosphoserine; 1-Acyl-sn-glycero-3-phosphoglycerol; Monolysocardiolipin; Diacylglycerylhomoserine; Diacylglyceryl-N,N,N-trimethylhomoserine; 2,3-Bis-(O-geranylgeranyl)-sn-glycero-1-phospho-L-serine; 2,3-Bis-(O-phytanyl)-sn-glycerol 1-phosphate; Heptaprenylglyceryl phosphate; Heptaprenylglycerol; Diacetylheptaprenylglycerol

The pathway described above: Glycerophospholipid metabolism - Pyrolobus fumarii
KEGG pathway pfm00564
Class: Metabolism > Lipid metabolism

[Related pathways]
Glycolysis / Gluconeogenesis; Glycine, serine and threonine metabolism; Inositol phosphate metabolism; Pyruvate metabolism
